Reactions with no subsystem in Klebsiella sp 1 1 55
Subsystem of AGORA2 Klebsiella sp 1 1 55, a genome-scale metabolic model of Klebsiella sp 1 1 55, version 2.01. It holds 1 reaction.

1. biomass525
   0.0078094 acyl carrier protein + 0.092476 Peptidoglycan polymer (n subunits) + 0.50006 L-alanine + 0.0078094 S-Adenosyl-L-methionine + 0.28827 L-arginine + 0.23468 L-asparagine + 0.23468 L-aspartate + 40.1701 ATP + 0.0078094 calcium(2+) + 0.0078094 Chloride + 0.0078094 CoA + 0.0078094 Co2+ + 0.025039 core oligosaccharide lipid A + 0.12988 CTP + 0.0078094 Cu2+ + 0.08898 L-cysteine + 0.011747 dATP + 0.011747 dCTP + 0.011747 dGTP + DNA replication + 0.011747 dTTP + 0.0078094 FAD + 0.0078094 Fe2+ + 0.0078094 Fe3+ + 0.25601 L-glutamine + 0.25601 L-glutamate + 0.5958 Glycine + 0.2091 GTP + 34.7965 H2O + 0.092623 L-histidine + 0.28255 L-isoleucine + 0.0078094 potassium + 0.02504 KDO(2)-lipid IV(A) with laurate + 0.43866 L-leucine + 0.33355 L-lysine + 0.14934 L-methionine + 0.0078094 magnesium + 0.0078094 Mn2+ + 0.0078094 NAD+ + 0.0078094 NADP+ + 0.18056 L-phenylalanine + 0.21543 L-proline + Protein biosynthesis + 0.0078094 Pyridoxal 5-phosphate + 0.0078094 Riboflavin + RNA transcription + 0.2097 L-serine + 0.0078094 sulfate + 0.24665 L-threonine + 0.055157 L-tryptophan + 0.13425 L-tyrosine + 0.092476 Undecaprenyl diphosphate + 0.14027 UTP + 0.4116 L-valine + 0.0078094 Zinc → 0.092476 Peptidoglycan polymer (n-1 subunits) + 40 ADP + 0.0078094 apoprotein + Produced biomass + 40 H+ + 39.9922 phosphate + 0.6024 Diphosphate  (cytoplasm)